Coenzyme A biosynthesis in Mycolicibacterium tokaiense

Class: Cofactor biosynthesis. Proteins placed by automatic annotation (unreviewed entries).

Sub-pathway: CoA from (R)-pantothenate
Step 1 of 5: pantothenate kinase (EC 2.7.1.33). Genes: coaX (NCTC10821_02645, A0A378TH40), coaA (NCTC10821_04290, A0A378TM99)
  (R)-pantothenate + ATP = (R)-4'-phosphopantothenate + ADP + H(+) [RHEA:16373]
Step 3 of 5: phosphopantothenoylcysteine decarboxylase (EC 4.1.1.36); phosphopantothenate--cysteine ligase (CTP) (EC 6.3.2.5). Genes: coaBC (NCTC10821_00373, A0A378T8C7)
  N-[(R)-4-phosphopantothenoyl]-L-cysteine + H(+) = (R)-4'-phosphopantetheine + CO2 [RHEA:16793]
  (R)-4'-phosphopantothenate + L-cysteine + CTP = N-[(R)-4-phosphopantothenoyl]-L-cysteine + CMP + diphosphate + H(+) [RHEA:19397]
Step 4 of 5: pantetheine-phosphate adenylyltransferase (EC 2.7.7.3). Genes: coaD (NCTC10821_00777, A0A378T921)
  (R)-4'-phosphopantetheine + ATP + H(+) = 3'-dephospho-CoA + diphosphate [RHEA:19801]
Step 5 of 5: dephospho-CoA kinase (EC 2.7.1.24). Genes: coaE (NCTC10821_05729, A0A378TQW2)
  3'-dephospho-CoA + ATP = ADP + CoA + H(+) [RHEA:18245]
